# Protein biosynthesis > ribosome biogenesis > large ribosomal subunit (LSU) > LSU proteome

Organism: Brassica napus
Source: MapMan bin assignment (PLAZA 5.0)

Protein biosynthesis > ribosome biogenesis > large ribosomal subunit (LSU) > LSU proteome > component RPL3 (11):
- A09p19770
- C04p27360
- A01p30310
- C09p25070
- C07p30260
- C02p42970
- A06p45510
- C01p38430
- A06p45530
- A02p27170
- A03p66950

Protein biosynthesis > ribosome biogenesis > large ribosomal subunit (LSU) > LSU proteome > component RPL10a (11):
- A03p10760
- A04p21000
- A06p05380
- A07p18270
- A10p18390
- BNapus_Darmor_BZH_scaffold_38p00650
- C02p10880
- C03p12360
- C04p24070
- C04p56780
- C09p54150

Protein biosynthesis > ribosome biogenesis > large ribosomal subunit (LSU) > LSU proteome > component RPL11 (15):
- A01p10750
- A02p29340
- A03p51500
- A04p02410
- A06p46390
- A09p21930
- A09p51230
- C01p12710
- C02p46600
- C04p33810
- C06p25660
- C07p29030
- C07p49950
- C08p34020
- C09p28100

Protein biosynthesis > ribosome biogenesis > large ribosomal subunit (LSU) > LSU proteome > component RPL12 (12):
C09p53400, A10p17880, A07p21610, A04p06150, C04p65720, C03p24100, A03p20500, C06p21240, C08p28770, A09p46430, A04p28410, C04p39170

Protein biosynthesis > ribosome biogenesis > large ribosomal subunit (LSU) > LSU proteome > component RPL13 (8):
A01p25020 A06p28010 C09p07490 C03p65860 A09p06750 C01p31250 C08p24010 A06p18720

Protein biosynthesis > ribosome biogenesis > large ribosomal subunit (LSU) > LSU proteome > component RPL13a (12):
- A03p43960
- A09p04610
- A09p13000
- A06p38930
- C09p04930
- A02p37700
- A07p07390
- C02p56790
- C09p15400
- C07p39400
- C07p11160
- C03p54310

Protein biosynthesis > ribosome biogenesis > large ribosomal subunit (LSU) > LSU proteome > component RPL14 (11):
C07p24040 C02p48300 C01p23230 A03p57080 C07p54980 A08p20540 C07p02920 C08p10180 C02p48290 A07p01460 A01p18230

Protein biosynthesis > ribosome biogenesis > large ribosomal subunit (LSU) > LSU proteome > component RPL15 (8):
- C07p48210
- C01p25860
- A03p50400
- A01p20550
- A03p50130
- A08p13140
- C07p48720
- A08p12650

Protein biosynthesis > ribosome biogenesis > large ribosomal subunit (LSU) > LSU proteome > component RPL17 (17):
C06p42850 C05p26150 A09p38530 C02p23040 C06p38690 A08p26310 C06p14560 A02p14230 A07p11830 A02p34330 A07p32550 C04p36730 C03p73750 C07p17780 A07p33990 C05p47780 C07p21400

Protein biosynthesis > ribosome biogenesis > large ribosomal subunit (LSU) > LSU proteome > component RPL18 (9):
- C09p05920
- A03p34220
- C03p41610
- A02p38790
- C05p61620
- C02p58340
- A06p37280
- C07p41170
- A09p05460

Protein biosynthesis > ribosome biogenesis > large ribosomal subunit (LSU) > LSU proteome > component RPL18a (13):
- C05p52640
- A03p38880
- C04p63820
- C03p76280
- C01p49850
- A04p26410
- A03p19170
- C01p49810
- A05p34810
- C03p47100
- A08p24780
- A01p39120
- C03p22370

Protein biosynthesis > ribosome biogenesis > large ribosomal subunit (LSU) > LSU proteome > component RPL4 (9):
- A01p42240
- A03p00940
- A03p35880
- A05p39420
- A10p32870
- C03p01220
- C03p43540
- C05p58450
- C09p73800

Protein biosynthesis > ribosome biogenesis > large ribosomal subunit (LSU) > LSU proteome > component RPL19 (13):
- A03p31150
- A05p32850
- A08p37580
- A09p01700
- A09p68540
- A10p01450
- C02p38800
- C03p37960
- C05p01420
- C05p49560
- C08p00210
- C08p53150
- C09p01770

Protein biosynthesis > ribosome biogenesis > large ribosomal subunit (LSU) > LSU proteome > component RPL21 (15):
C08p49290, C05p07770, C05p07640, A09p65410, C09p23620, C08p13030, A09p65330, A08p34460, C08p49320, C08p49380, A09p18840, A06p06300, C08p13120, A08p34410, A06p06370

Protein biosynthesis > ribosome biogenesis > large ribosomal subunit (LSU) > LSU proteome > component RPL22 (18):
- C02p52720
- C06p38040
- C05p01460
- A03p34200
- A02p38760
- A06p08580
- A02p38880
- C07p41130
- C05p61670
- A09p05440
- C03p41590
- C02p58290
- C03p93360
- C08p53110
- C02p58280
- A10p01490
- A09p68500
- A06p37340

Protein biosynthesis > ribosome biogenesis > large ribosomal subunit (LSU) > LSU proteome > component RPL23 (11):
- A01p40870
- A03p33600
- A05p43060
- A08p36910
- A09p67830
- A10p02900
- BNapus_Darmor_BZH_scaffold_78p00840
- C03p40800
- C05p02650
- C05p62810
- C08p52170

Protein biosynthesis > ribosome biogenesis > large ribosomal subunit (LSU) > LSU proteome > component RPL23a (11):
- C03p26220
- C04p37070
- A05p06920
- A04p04670
- C04p67360
- A09p48190
- A04p04640
- C04p08190
- A04p30440
- C08p30470
- A03p22150

Protein biosynthesis > ribosome biogenesis > large ribosomal subunit (LSU) > LSU proteome > component RPL24 (4):
C04p47300, C06p19080, A07p20290, A04p13510

Protein biosynthesis > ribosome biogenesis > large ribosomal subunit (LSU) > LSU proteome > component RPL26 (6):
- C08p24940
- A03p47590
- C01p30400
- A01p24380
- A09p43050
- C07p45570

Protein biosynthesis > ribosome biogenesis > large ribosomal subunit (LSU) > LSU proteome > component RPL27 (10):
C05p41130, A05p16890, C01p28070, A01p22570, C01p42020, A01p32940, A05p26560, A08p11590, C03p52240, A03p42650

Protein biosynthesis > ribosome biogenesis > large ribosomal subunit (LSU) > LSU proteome > component RPL27a (13):
C02p27990 C07p42380 C07p20470 A07p37040 A08p28270 C06p36060 A02p16730 A07p13920 C06p44600 A07p31040 C08p21820 C05p22490 A09p41490

Protein biosynthesis > ribosome biogenesis > large ribosomal subunit (LSU) > LSU proteome > component RPL28 (22):
C04p58210, A07p05980, C01p10090, C09p14830, C08p42690, A09p59190, C03p89300, A02p26800, C02p35750, A01p08620, A08p19680, A08p22290, C05p56830, A02p09850, A10p06730, C07p56920, C07p02170, A03p58940, C08p21430, A07p01010, C08p42480, A05p24030

Protein biosynthesis > ribosome biogenesis > large ribosomal subunit (LSU) > LSU proteome > component RPL5 (7):
- A03p44230
- A06p39240
- A07p06900
- C03p54620
- C03p54640
- C07p10490
- C07p39100

Protein biosynthesis > ribosome biogenesis > large ribosomal subunit (LSU) > LSU proteome > component RPL29 (5):
- A03p34810
- A05p41320
- BNapus_Darmor_BZH_scaffold_117p00030
- C03p42400
- C05p60570

Protein biosynthesis > ribosome biogenesis > large ribosomal subunit (LSU) > LSU proteome > component RPL30 (11):
- C06p30720
- A03p40800
- C02p35220
- A07p27770
- A01p35720
- C03p49690
- C06p51860
- C01p45470
- A05p30880
- A07p43170
- C05p46810

Protein biosynthesis > ribosome biogenesis > large ribosomal subunit (LSU) > LSU proteome > component RPL31 (16):
A01p17490, A02p08950, A03p13230, A03p66840, A08p20820, A09p12510, A09p59180, A10p14050, C01p22050, C02p15050, C03p15500, C07p02130, C08p09820, C08p42470, C09p14840, C09p48280

Protein biosynthesis > ribosome biogenesis > large ribosomal subunit (LSU) > LSU proteome > component RPL32 (9):
- C07p29670
- C07p49480
- A03p51050
- A08p13480
- A06p45930
- C09p28590
- A01p10080
- A09p22340
- C01p11900

Protein biosynthesis > ribosome biogenesis > large ribosomal subunit (LSU) > LSU proteome > component RPL34 (10):
- A02p16020
- A07p31480
- A07p35990
- A08p27620
- A09p03840
- C02p26600
- C06p36820
- C06p43400
- C08p22710
- C09p04060

Protein biosynthesis > ribosome biogenesis > large ribosomal subunit (LSU) > LSU proteome > component RPL35 (11):
A01p42310, A03p22110, A03p35940, A04p30510, A05p39520, A10p33030, C02p00590, C03p26180, C03p43580, C05p58550, C09p74000

Protein biosynthesis > ribosome biogenesis > large ribosomal subunit (LSU) > LSU proteome > component RPL35a (8):
- C02p31830
- C04p36580
- A04p04230
- A02p19240
- C08p31080
- A09p48760
- C06p33430
- A07p29470

Protein biosynthesis > ribosome biogenesis > large ribosomal subunit (LSU) > LSU proteome > component RPL36 (11):
- C06p21630
- A04p28770
- C07p13970
- A03p20750
- A05p08360
- C08p29050
- A07p21800
- C04p10350
- A09p46720
- C04p66070
- C03p24390

Protein biosynthesis > ribosome biogenesis > large ribosomal subunit (LSU) > LSU proteome > component RPL36a (10):
- A03p43250
- C04p41400
- C03p53150
- C01p40440
- A08p24370
- A04p07730
- A01p31600
- A07p09050
- C03p76840
- C07p14020

Protein biosynthesis > ribosome biogenesis > large ribosomal subunit (LSU) > LSU proteome > component RPL37 (15):
- A01p38020
- A02p38170
- A03p39710
- A03p49690
- A03p49700
- A05p19090
- A05p33400
- A06p01920
- A08p02200
- C03p48120
- C03p90560
- C05p50400
- C06p07500
- C06p13870
- C07p02620

Protein biosynthesis > ribosome biogenesis > large ribosomal subunit (LSU) > LSU proteome > component RPL6 (11):
- A02p19060
- A06p14580
- A07p39930
- A08p30360
- A09p59900
- C02p31560
- C05p16810
- C06p33650
- C06p48160
- C08p18690
- C08p43330

Protein biosynthesis > ribosome biogenesis > large ribosomal subunit (LSU) > LSU proteome > component RPL37a (6):
- A04p01750
- A07p25030
- A09p52520
- C04p32400
- C06p26640
- C08p35280

Protein biosynthesis > ribosome biogenesis > large ribosomal subunit (LSU) > LSU proteome > component RPL38 (12):
A04p02120, A04p32720, A03p24250, A07p24710, C06p26250, A09p51820, C08p34540, C04p33370, C04p04470, C04p70430, A05p03770, C03p28920

Protein biosynthesis > ribosome biogenesis > large ribosomal subunit (LSU) > LSU proteome > component RPL39 (11):
A09p55790 A01p06300 A08p18370 A03p61160 C04p55190 C08p38790 C09p75570 C07p59020 A05p45070 C01p06940 A04p19580

Protein biosynthesis > ribosome biogenesis > large ribosomal subunit (LSU) > LSU proteome > component RPL40 (8):
A03p19950, A05p09650, A05p09660, A09p45690, C03p23390, C04p12000, C04p40390, C08p27890

Protein biosynthesis > ribosome biogenesis > large ribosomal subunit (LSU) > LSU proteome > component RPL41 (4):
- C03p43300
- A05p36540
- C04p67880
- A04p29950

Protein biosynthesis > ribosome biogenesis > large ribosomal subunit (LSU) > LSU proteome > component RPP0 (6):
A03p22440, A03p36130, A05p39720, C03p26600, C03p43790, C05p58770

Protein biosynthesis > ribosome biogenesis > large ribosomal subunit (LSU) > LSU proteome > component RPP1 (11):
C03p38660, C05p00830, C09p01070, A10p00790, A09p06450, C03p00100, C08p53470, C09p07170, A08p37740, A09p68900, A03p31650

Protein biosynthesis > ribosome biogenesis > large ribosomal subunit (LSU) > LSU proteome > component RPP2 (11):
C03p31760 A04p21080 C07p37540 C04p23940 C04p56890 A02p35960 A03p26480 A07p18340 A06p40490 C02p54810 C09p03890

Protein biosynthesis > ribosome biogenesis > large ribosomal subunit (LSU) > LSU proteome > component RPP3 (5):
C02p14390, C09p49130, C03p15060, A10p14720, A02p08620

Protein biosynthesis > ribosome biogenesis > large ribosomal subunit (LSU) > LSU proteome > component RPL7 (15):
A02p23200, A02p31810, A03p24680, A04p33210, A05p04230, A06p44540, A07p26840, A09p23280, C02p36970, C02p49200, C04p05000, C04p70900, C06p29490, C07p31680, C09p30020

Protein biosynthesis > ribosome biogenesis > large ribosomal subunit (LSU) > LSU proteome > component RPL7a (12):
- C04p30390
- A01p16240
- A03p26000
- A05p00320
- C07p53880
- C08p37590
- C03p30990
- A04p00490
- C01p20230
- A03p55640
- A09p54690
- C04p00240

Protein biosynthesis > ribosome biogenesis > large ribosomal subunit (LSU) > LSU proteome > component RPL8 (14):
- A01p02610
- A03p48190
- A03p64080
- A06p33390
- A07p02640
- A08p22070
- A09p11670
- C01p02900
- C03p58920
- C03p80330
- C07p04950
- C07p46220
- C07p61540
- C09p13710

Protein biosynthesis > ribosome biogenesis > large ribosomal subunit (LSU) > LSU proteome > component RPL9 (10):
- C09p36430
- C02p43980
- A02p26540
- C06p12880
- A02p27850
- A09p20400
- C02p42230
- A09p28710
- C09p25760
- A09p33240

Protein biosynthesis > ribosome biogenesis > large ribosomal subunit (LSU) > LSU proteome > component RPL10 (12):
- C08p45810
- A02p16090
- A09p62280
- A06p10300
- C06p43540
- C08p16590
- A08p32020
- C06p36650
- A07p31400
- C02p26740
- A07p36150
- C05p12070

Identifier: 17.1.2.1
Parent bin: Protein biosynthesis > ribosome biogenesis > large ribosomal subunit (LSU)
Child terms with annotated genes: Protein biosynthesis > ribosome biogenesis > large ribosomal subunit (LSU) > LSU proteome > component RPL3 (11); Protein biosynthesis > ribosome biogenesis > large ribosomal subunit (LSU) > LSU proteome > component RPL10a (11); Protein biosynthesis > ribosome biogenesis > large ribosomal subunit (LSU) > LSU proteome > component RPL11 (15); Protein biosynthesis > ribosome biogenesis > large ribosomal subunit (LSU) > LSU proteome > component RPL12 (12); Protein biosynthesis > ribosome biogenesis > large ribosomal subunit (LSU) > LSU proteome > component RPL13 (8); Protein biosynthesis > ribosome biogenesis > large ribosomal subunit (LSU) > LSU proteome > component RPL13a (12); Protein biosynthesis > ribosome biogenesis > large ribosomal subunit (LSU) > LSU proteome > component RPL14 (11); Protein biosynthesis > ribosome biogenesis > large ribosomal subunit (LSU) > LSU proteome > component RPL15 (8); Protein biosynthesis > ribosome biogenesis > large ribosomal subunit (LSU) > LSU proteome > component RPL17 (17); Protein biosynthesis > ribosome biogenesis > large ribosomal subunit (LSU) > LSU proteome > component RPL18 (9); Protein biosynthesis > ribosome biogenesis > large ribosomal subunit (LSU) > LSU proteome > component RPL18a (13); Protein biosynthesis > ribosome biogenesis > large ribosomal subunit (LSU) > LSU proteome > component RPL4 (9); Protein biosynthesis > ribosome biogenesis > large ribosomal subunit (LSU) > LSU proteome > component RPL19 (13); Protein biosynthesis > ribosome biogenesis > large ribosomal subunit (LSU) > LSU proteome > component RPL21 (15); Protein biosynthesis > ribosome biogenesis > large ribosomal subunit (LSU) > LSU proteome > component RPL22 (18); Protein biosynthesis > ribosome biogenesis > large ribosomal subunit (LSU) > LSU proteome > component RPL23 (11); Protein biosynthesis > ribosome biogenesis > large ribosomal subunit (LSU) > LSU proteome > component RPL23a (11); Protein biosynthesis > ribosome biogenesis > large ribosomal subunit (LSU) > LSU proteome > component RPL24 (4); Protein biosynthesis > ribosome biogenesis > large ribosomal subunit (LSU) > LSU proteome > component RPL26 (6); Protein biosynthesis > ribosome biogenesis > large ribosomal subunit (LSU) > LSU proteome > component RPL27 (10); Protein biosynthesis > ribosome biogenesis > large ribosomal subunit (LSU) > LSU proteome > component RPL27a (13); Protein biosynthesis > ribosome biogenesis > large ribosomal subunit (LSU) > LSU proteome > component RPL28 (22); Protein biosynthesis > ribosome biogenesis > large ribosomal subunit (LSU) > LSU proteome > component RPL5 (7); Protein biosynthesis > ribosome biogenesis > large ribosomal subunit (LSU) > LSU proteome > component RPL29 (5); Protein biosynthesis > ribosome biogenesis > large ribosomal subunit (LSU) > LSU proteome > component RPL30 (11); Protein biosynthesis > ribosome biogenesis > large ribosomal subunit (LSU) > LSU proteome > component RPL31 (16); Protein biosynthesis > ribosome biogenesis > large ribosomal subunit (LSU) > LSU proteome > component RPL32 (9); Protein biosynthesis > ribosome biogenesis > large ribosomal subunit (LSU) > LSU proteome > component RPL34 (10); Protein biosynthesis > ribosome biogenesis > large ribosomal subunit (LSU) > LSU proteome > component RPL35 (11); Protein biosynthesis > ribosome biogenesis > large ribosomal subunit (LSU) > LSU proteome > component RPL35a (8); Protein biosynthesis > ribosome biogenesis > large ribosomal subunit (LSU) > LSU proteome > component RPL36 (11); Protein biosynthesis > ribosome biogenesis > large ribosomal subunit (LSU) > LSU proteome > component RPL36a (10); Protein biosynthesis > ribosome biogenesis > large ribosomal subunit (LSU) > LSU proteome > component RPL37 (15); Protein biosynthesis > ribosome biogenesis > large ribosomal subunit (LSU) > LSU proteome > component RPL6 (11); Protein biosynthesis > ribosome biogenesis > large ribosomal subunit (LSU) > LSU proteome > component RPL37a (6); Protein biosynthesis > ribosome biogenesis > large ribosomal subunit (LSU) > LSU proteome > component RPL38 (12); Protein biosynthesis > ribosome biogenesis > large ribosomal subunit (LSU) > LSU proteome > component RPL39 (11); Protein biosynthesis > ribosome biogenesis > large ribosomal subunit (LSU) > LSU proteome > component RPL40 (8); Protein biosynthesis > ribosome biogenesis > large ribosomal subunit (LSU) > LSU proteome > component RPL41 (4); Protein biosynthesis > ribosome biogenesis > large ribosomal subunit (LSU) > LSU proteome > component RPP0 (6); Protein biosynthesis > ribosome biogenesis > large ribosomal subunit (LSU) > LSU proteome > component RPP1 (11); Protein biosynthesis > ribosome biogenesis > large ribosomal subunit (LSU) > LSU proteome > component RPP2 (11); Protein biosynthesis > ribosome biogenesis > large ribosomal subunit (LSU) > LSU proteome > component RPP3 (5); Protein biosynthesis > ribosome biogenesis > large ribosomal subunit (LSU) > LSU proteome > component RPL7 (15); Protein biosynthesis > ribosome biogenesis > large ribosomal subunit (LSU) > LSU proteome > component RPL7a (12); Protein biosynthesis > ribosome biogenesis > large ribosomal subunit (LSU) > LSU proteome > component RPL8 (14); Protein biosynthesis > ribosome biogenesis > large ribosomal subunit (LSU) > LSU proteome > component RPL9 (10); Protein biosynthesis > ribosome biogenesis > large ribosomal subunit (LSU) > LSU proteome > component RPL10 (12)
